EMBL GEMs Kiritimatiella glycovorans L21 Fru AB: Energy Metabolism
Organism: Kiritimatiella glycovorans L21 Fru AB
7 reactions and 9 genes.
The model file names no subsystems; reactions are grouped by the subsystem or pathway that their identifiers have in BiGG, VMH, KEGG or MetaCyc, so a group may be only a fragment of its pathway.

reaction | equation | compartment | EC | gene rule | PMID
FERIRDe: Quinon:iron(III) oxidoreductase | 2 Fe3+ [extracellular space] + Ubiquinol [cytosol] → 2 Fe2+ [extracellular space] + 2 H+ [extracellular space] + Ubiquinone [cytosol] | several | - | - | -
NADHDH: NADH dehydrogenase | 3 H+ [cytosol] + Nicotinamide adenine dinucleotide - reduced [cytosol] + Ubiquinone [cytosol] → Nicotinamide adenine dinucleotide [cytosol] + 2 H+ [extracellular space] + Ubiquinol [cytosol] | several | - | WP_052881069.1 or WP_052881876.1 or WP_052881879.1 or WP_082116584.1 | -
HYDFDN: Ferredoxin NADH linked hydrogenase | 3 H+ + Nicotinamide adenine dinucleotide - reduced + Ferredoxin (reduced form 4:2) → 2 H2 + Nicotinamide adenine dinucleotide + Ferredoxin (oxidized form 4:2) | cytosol | - | WP_052881069.1 and WP_052881876.1 and WP_082116584.1 | -
HYDFDN2r: Ferredoxin NADPH linked hydrogenase | 2 H2 + Nicotinamide adenine dinucleotide phosphate + Ferredoxin (oxidized form 4:2) ⇌ 3 H+ + Nicotinamide adenine dinucleotide phosphate - reduced + Ferredoxin (reduced form 4:2) | cytosol | - | WP_052881069.1 and WP_052881876.1 and WP_082116584.1 | -
NADFADOR: NAD:FAD oxidoreductase | Flavin adenine dinucleotide reduced + 2 Nicotinamide adenine dinucleotide + Ferredoxin (reduced form 4:2) ⇌ Flavin adenine dinucleotide oxidized + 2 Nicotinamide adenine dinucleotide - reduced + Ferredoxin (oxidized form 4:2) | cytosol | - | WP_052882867.1 and WP_052882868.1 | -
RDXR: Rubredoxin oxidoreductase | Nicotinamide adenine dinucleotide - reduced + 2 Rubredoxin oxidized → H+ + Nicotinamide adenine dinucleotide + 2 Rubredoxin reduced | cytosol | - | (WP_052882670.1 and WP_052882816.1) or (WP_052882816.1 and WP_074041511.1) | -
ROO: Rubredoxin oxygen reductase | 4 H+ + O2 + 4 Rubredoxin reduced → 2 H2O + 4 Rubredoxin oxidized | cytosol | - | - | -

Genes: WP_052881069.1, WP_052881876.1, WP_082116584.1, WP_052882867.1, WP_052882868.1, WP_052881879.1, WP_052882670.1, WP_052882816.1, WP_074041511.1